Coenzyme A biosynthesis in Sphaerotilus montanus

Class: Cofactor biosynthesis. Proteins placed by automatic annotation (unreviewed entries).

Sub-pathway: CoA from (R)-pantothenate
Step 1 of 5: pantothenate kinase (EC 2.7.1.33). Genes: coaX (BDD16_002174, A0A7Y9R0F4)
  (R)-pantothenate + ATP = (R)-4'-phosphopantothenate + ADP + H(+) [RHEA:16373]
Step 3 of 5: phosphopantothenoylcysteine decarboxylase (EC 4.1.1.36); phosphopantothenate--cysteine ligase (CTP) (EC 6.3.2.5). Genes: coaBC (BDD16_004377, A0A7Y9R1B6)
  N-[(R)-4-phosphopantothenoyl]-L-cysteine + H(+) = (R)-4'-phosphopantetheine + CO2 [RHEA:16793]
  (R)-4'-phosphopantothenate + L-cysteine + CTP = N-[(R)-4-phosphopantothenoyl]-L-cysteine + CMP + diphosphate + H(+) [RHEA:19397]
Step 4 of 5: pantetheine-phosphate adenylyltransferase (EC 2.7.7.3). Genes: coaD (BDD16_000936, A0A7Y9UIQ0)
  (R)-4'-phosphopantetheine + ATP + H(+) = 3'-dephospho-CoA + diphosphate [RHEA:19801]
Step 5 of 5: dephospho-CoA kinase (EC 2.7.1.24). Genes: coaE (BDD16_002340, A0A7Y9R0I7)
  3'-dephospho-CoA + ATP = ADP + CoA + H(+) [RHEA:18245]
